One subsystem of AGORA2 Alistipes provencensis DSM 102308, a genome-scale metabolic model of Alistipes provencensis DSM 102308, version 2.01: 39 reactions and 22 genes.

1. N-acetylmuramate 6-phosphate hydrolase, EC 4.2.1.126
   N-acetylmuramate 6-phosphate + H2O -> N-acetyl-D-glucosamine 6-phosphate(2-) + D-lactate  (cytosol)
   Genes: BN5935_RS08570

2. N-Acetyl-D-glucosamine(anhydrous)N-Acetylmuramyl-tripeptide amidase
   N-Acetyl-D-glucosamine(anhydrous)N-Acetylmuramyl-tripeptide + H2O -> L-alanine-D-glutamate-meso-2,6-diaminoheptanedioate + N-Acetyl-D-glucosamine(anhydrous)N-Acetylmuramic acid  (cytosol)
   Genes: BN5935_RS00985

3. N-Acetyl-D-glucosamine(anhydrous)N-Acetylmuramyl-tetrapeptide amidase
   N-Acetyl-D-glucosamine(anhydrous)N-Acetylmuramyl-tetrapeptide + H2O -> L-alanine-D-glutamate-meso-2,6-diaminoheptanedioate-D-alanine + N-Acetyl-D-glucosamine(anhydrous)N-Acetylmuramic acid  (cytosol)
   Genes: BN5935_RS00985

4. N-Acetyl-D-glucosamine(anhydrous)N-Acetylmuramyl-tetrapeptide beta -1,4-N-acetylglucosaminidase
   N-Acetyl-D-glucosamine(anhydrous)N-Acetylmuramyl-tetrapeptide + H2O -> N-acetyl-D-glucosamine + 1,6-anhydrous-N-Acetylmuramyl-tetrapeptide  (cytosol)
   Genes: BN5935_RS11975 or BN5935_RS02385

5. anhydrous-N-Acetylmuramyl-tetrapeptide amidase
   1,6-anhydrous-N-Acetylmuramyl-tetrapeptide + H2O -> L-alanine-D-glutamate-meso-2,6-diaminoheptanedioate-D-alanine + 1,6-anhydrous-N-Acetylmuramate  (cytosol)
   Genes: BN5935_RS00985

6. anhydrous-N-Acetylmuramyl-tripeptide amidase
   1,6-anhydrous-N-Acetylmuramyl-tripeptide + H2O -> L-alanine-D-glutamate-meso-2,6-diaminoheptanedioate + 1,6-anhydrous-N-Acetylmuramate  (cytosol)
   Genes: BN5935_RS00985

7. glucosamine-1-phosphate N-acetyltransferase, EC 2.3.1.157
   Acetyl-CoA + D-Glucosamine 1-phosphate -> N-Acetyl-D-glucosamine 1-phosphate + CoA + H+  (cytosol)
   MetaNetX MNXR2417

8. phosphoglucosamine mutase, EC 5.4.2.10
   D-Glucosamine 1-phosphate <-> D-Glucosamine 6-phosphate  (cytosol)
   Genes: BN5935_RS12195
   MetaNetX MNXR4183

9. Polyglycerol-phosphate alpha-glucosyltransferase
   Prenol-45n teichoic acid + 45 UDPglucose <-> 45 H+ + Prenol-45n teichoic acid-glucose substituted + 45 UDP  (cytosol)
   Genes: BN5935_RS03490
   MetaNetX MNXR80491

10. DTDP-4-Dehydrorhamnose 3, 5-Epimerase, EC 5.1.3.13
   dTDP-4-dehydro-6-deoxy-alpha-D-glucose(2-) -> dTDP-4-dehydro-6-deoxy-L-mannose(2-)  (cytosol)
   Genes: BN5935_RS12900
   MetaNetX MNXR74752

11. dTDP-6-deoxy-L-mannose:NADP+ 4-oxidoreductase
   GDP-L-rhamnose + NADP+ <-> GDP-4-oxo-L-rhamnose + H+ + NADPH  (cytosol)
   Genes: BN5935_RS12905

12. Myristoyl-lipoteichoic acid synthesis n=24 linked glucose substituted
   Myristoyllipoteichoic acid (n=24), linked, unsubstituted + 24 UDPglucose <-> 24 H+ + Myristoyllipoteichoic acid (n=24), linked, glucose substituted + 24 UDP  (cytosol)
   Genes: BN5935_RS03490
   MetaNetX MNXR80535

13. Palmitoyl-lipoteichoic acid synthesis n=24 linked glucose substituted
   Palmitoyllipoteichoic acid (n=24), linked, unsubstituted + 24 UDPglucose <-> 24 H+ + Palmitoyllipoteichoic acid (n=24), linked, glucose substituted + 24 UDP  (cytosol)
   Genes: BN5935_RS03490
   MetaNetX MNXR80534

14. Stearoyl-lipoteichoic acsd synthesis n=24 linked glucose substituted
   Stearoyllipoteichoic acid (n=24), linked, unsubstituted + 24 UDPglucose <-> 24 H+ + Stearoyllipoteichoic acid (n=24), linked, glucose substituted + 24 UDP  (cytosol)
   Genes: BN5935_RS03490
   MetaNetX MNXR80536

15. Isotetradecanoyl-lipoteichoic acid synthesis n=24 linked glucose substituted
   Isotetradecanoyllipoteichoic acid (n=24), linked, unsubstituted + 24 UDPglucose <-> 24 H+ + Isotetradecanoyllipoteichoic acid (n=24), linked, glucose substituted + 24 UDP  (cytosol)
   Genes: BN5935_RS03490
   MetaNetX MNXR80539

16. Isohexadecanoyl-lipoteichoic acid synthesis n=24 linked glucose substituted
   Isohexadecanoyllipoteichoic acid (n=24), linked, unsubstituted + 24 UDPglucose <-> 24 H+ + Isohexadecanoyllipoteichoic acid (n=24), linked, glucose substituted + 24 UDP  (cytosol)
   Genes: BN5935_RS03490
   MetaNetX MNXR80542

17. myristoyl-lipoteichoic acid synthesis (n=24), linked, N-acetylglucosamine substituted, EC 2.7.8.-
   Myristoyllipoteichoic acid (n=24), linked, unsubstituted + 24 UDP-N-acetyl-alpha-D-glucosamine(2-) <-> 24 H+ + Myristoyllipoteichoic acid (n=24), linked, N-acetyl-D-glucosamine + 24 UDP  (cytosol)
   Genes: BN5935_RS11560
   MetaNetX MNXR67455

18. palmitoyl-lipoteichoic acid synthesis (n=24), linked, N-acetylglucosamine substituted, EC 2.7.8.-
   Palmitoyllipoteichoic acid (n=24), linked, unsubstituted + 24 UDP-N-acetyl-alpha-D-glucosamine(2-) <-> 24 H+ + Palmitoyllipoteichoic acid (n=24), linked, N-acetyl-D-glucosamine + 24 UDP  (cytosol)
   Genes: BN5935_RS11560
   MetaNetX MNXR67454

19. stearoyl-lipoteichoic acid synthesis (n=24), linked, N-acetylglucosamine substituted, EC 2.7.8.-
   Stearoyllipoteichoic acid (n=24), linked, unsubstituted + 24 UDP-N-acetyl-alpha-D-glucosamine(2-) <-> 24 H+ + Stearoyllipoteichoic acid (n=24), linked, N-acetyl-D-glucosamine + 24 UDP  (cytosol)
   Genes: BN5935_RS11560
   MetaNetX MNXR67456

20. anteisopentadecanoyl-lipoteichoic acid synthesis (n=24), linked, N-acetylglucosamine substituted, EC 2.7.8.-
   Anteisopentadecanoyllipoteichoic acid (n=24), linked, unsubstituted + 24 UDP-N-acetyl-alpha-D-glucosamine(2-) <-> Anteisopentadecanoyllipoteichoic acid (n=24), linked, N-acetyl-D-glucosamine + 24 H+ + 24 UDP  (cytosol)
   Genes: BN5935_RS11560
   MetaNetX MNXR67461

21. isotetradecanoyl-lipoteichoic acid synthesis (n=24), linked, N-acetylglucosamine substituted, EC 2.7.8.-
   Isotetradecanoyllipoteichoic acid (n=24), linked, unsubstituted + 24 UDP-N-acetyl-alpha-D-glucosamine(2-) <-> 24 H+ + Isotetradecanoyllipoteichoic acid (n=24), linked, N-acetyl-D-glucosamine + 24 UDP  (cytosol)
   Genes: BN5935_RS11560
   MetaNetX MNXR67459

22. isopentadecanoyl-lipoteichoic acid synthesis (n=24), linked, N-acetylglucosamine substituted, EC 2.7.8.-
   Isopentadecanoyllipoteichoic acid (n=24), linked, unsubstituted + 24 UDP-N-acetyl-alpha-D-glucosamine(2-) <-> 24 H+ + Isopentadecanoyllipoteichoic acid (n=24), linked, N-acetyl-D-glucosamine + 24 UDP  (cytosol)
   Genes: BN5935_RS11560
   MetaNetX MNXR67460

23. isohexadecanoyl-lipoteichoic acid synthesis (n=24), linked, N-acetylglucosamine substituted, EC 2.7.8.-
   Isohexadecanoyllipoteichoic acid (n=24), linked, unsubstituted + 24 UDP-N-acetyl-alpha-D-glucosamine(2-) <-> 24 H+ + Isohexadecanoyllipoteichoic acid (n=24), linked, N-acetyl-D-glucosamine + 24 UDP  (cytosol)
   Genes: BN5935_RS11560
   MetaNetX MNXR67462

24. UDP-N-acetylmuramoyl-L-alanyl-D-glutamyl-L-lysine:alanyl-D-alanine
   D-Alanyl-D-alanine + ATP + UDP-N-acetylmuramoyl-L-alanyl-gamma-D-glutamyl-L-lysine <-> ADP + H+ + phosphate + UDP-N-acetylmuramoyl-L-alanyl-gamma-D-glutamyl-L-lysyl-D-alanyl-D-alanine  (cytosol)
   Genes: BN5935_RS07935 or BN5935_RS00970

25. phospho-N-acetylmuramoyl-pentapeptide-transferase (gamma-glutamate), EC 2.7.8.13
   UDP-N-acetylmuramoyl-L-alanyl-gamma-D-glutamyl-L-lysyl-D-alanyl-D-alanine + Undecaprenyl phosphate -> Undecaprenyl-diphospho-N-acetylmuramoyl-L-alanyl-gamma-D-glutamyl-L-lysyl-D-alanyl-D-alanine + UMP  (cytosol)
   Genes: BN5935_RS04620
   MetaNetX MNXR55822

26. UDP-N-acetylglucosamine-N-acetylmuramyl-(pentapeptide)pyrophosphoryl-undecaprenol N-acetylglucosamine transferase, EC 2.4.1.227
   Undecaprenyl-diphospho-N-acetylmuramoyl-L-alanyl-gamma-D-glutamyl-L-lysyl-D-alanyl-D-alanine + UDP-N-acetyl-alpha-D-glucosamine(2-) -> H+ + Undecaprenyl-diphospho-N-acetylmuramoyl-(N-acetylglucosamine)-L-alanyl-gamma-D-glutamyl-L-lysyl-D-alanyl-D-alanine + UDP  (cytosol)
   Genes: BN5935_RS05615
   MetaNetX MNXR55984

27. UDP-N-acetylenolpyruvoylglucosamine reductase, EC 1.1.1.158
   H+ + NADPH + UDP-N-acetyl-3-O-(1-carboxyvinyl)-D-glucosamine -> NADP+ + UDP-N-acetylmuramate  (cytosol)
   Genes: BN5935_RS01315
   MetaNetX MNXR55988

28. UDP-N-acetylmuramoyl-L-alanine synthetase, EC 6.3.2.8
   L-alanine + ATP + UDP-N-acetylmuramate -> ADP + H+ + phosphate + UDP-N-acetylmuramoyl-L-alanine  (cytosol)
   Genes: BN5935_RS05620
   MetaNetX MNXR55986

29. UDP-N-acetylmuramoyl-L-alanyl-D-glutamate synthetase, EC 6.3.2.9
   ATP + D-Glutamate + UDP-N-acetylmuramoyl-L-alanine -> ADP + H+ + phosphate + UDP-N-acetylmuramoyl-L-alanyl-D-glutamate  (cytosol)
   Genes: BN5935_RS04615
   MetaNetX MNXR5205

30. UDP-N-acetylmuramoyl-L-alanyl-D-glutamyl-meso-2,6-diaminopimelate synthetase, EC 6.3.2.13
   meso-2,6-Diaminoheptanedioate + ATP + UDP-N-acetylmuramoyl-L-alanyl-D-glutamate -> ADP + H+ + phosphate + UDP-N-acetylmuramoyl-L-alanyl-D-gamma-glutamyl-meso-2,6-diaminopimelate  (cytosol)
   Genes: BN5935_RS04625
   MetaNetX MNXR5186

31. UDP-N-acetylmuramoyl-L-alanyl-D-glutamyl-meso-2,6-diaminopimeloyl-D-alanyl-D-alanine synthetase, EC 6.3.2.15
   D-Alanyl-D-alanine + ATP + UDP-N-acetylmuramoyl-L-alanyl-D-gamma-glutamyl-meso-2,6-diaminopimelate -> ADP + H+ + phosphate + UDP-N-acetylmuramoyl-L-alanyl-D-glutamyl-meso-2,6-diaminopimeloyl-D-alanyl-D-alanine  (cytosol)
   Genes: BN5935_RS07935 or BN5935_RS00970
   MetaNetX MNXR5251

32. phospho-N-acetylmuramoyl-pentapeptide-transferase (meso-2,6-diaminopimelate), EC 2.7.8.13
   Undecaprenyl phosphate + UDP-N-acetylmuramoyl-L-alanyl-D-glutamyl-meso-2,6-diaminopimeloyl-D-alanyl-D-alanine -> Undecaprenyl-diphospho-N-acetylmuramoyl-L-alanyl-D-glutamyl-meso-2,6-diaminopimeloyl-D-alanyl-D-alanine + UMP  (cytosol)
   Genes: BN5935_RS04620
   MetaNetX MNXR4101

33. UDP-N-acetylglucosamine-N-acetylmuramyl-(pentapeptide)pyrophosphoryl-undecaprenol N-acetylglucosamine transferase, EC 2.4.1.227
   UDP-N-acetyl-alpha-D-glucosamine(2-) + Undecaprenyl-diphospho-N-acetylmuramoyl-L-alanyl-D-glutamyl-meso-2,6-diaminopimeloyl-D-alanyl-D-alanine -> H+ + Undecaprenyl-diphospho-N-acetylmuramoyl-(N-acetylglucosamine)-L-ala-D-glu-meso-2,6-diaminopimeloyl-D-ala-D-ala + UDP  (cytosol)
   Genes: BN5935_RS05615
   MetaNetX MNXR55985

34. Peptidoglycan subunit synthesis
   Peptidoglycan polymer (n-1 subunits) + H+ + Undecaprenyl-diphospho-N-acetylmuramoyl-(N-acetylglucosamine)-L-ala-D-glu-meso-2,6-diaminopimeloyl-D-ala-D-ala -> Peptidoglycan polymer (n subunits) + CO2 + Undecaprenyl diphosphate  (cytosol)
   Genes: BN5935_RS02055
   MetaNetX MNXR67415

35. undecaprenyl-diphosphatase, EC 3.6.1.27
   H2O + Undecaprenyl diphosphate -> H+ + phosphate + Undecaprenyl phosphate  (cytosol)
   Genes: BN5935_RS05690
   MetaNetX MNXR55989

36. UDP-N-acetylglucosamine:undecaprenylphosphate N-acetylglucosamine -1-phosphate transferase, EC 2.7.8.33
   UDP-N-acetyl-alpha-D-glucosamine(2-) + Undecaprenyl phosphate -> UMP + Undecaprenyl diphospho N-acetyl-glucosamine  (cytosol)
   Genes: BN5935_RS11560
   MetaNetX MNXR81467

37. UDP-N-acetyl-D-mannosaminuronic acid transferase, EC 2.4.1.180
   UDP-N-acetyl-D-mannosaminouronate + Undecaprenyl diphospho N-acetyl-glucosamine -> H+ + UDP + Undecaprenyl-diphospho-N-acetylglucosamine-N-acetylmannosaminuronate  (cytosol)
   Genes: BN5935_RS11445

38. UDP-N-acetylmuramoyl-L-alanyl-D-gamma-glutamyl-meso-2,6-diaminopimelate-D-alanine L,D-carboxypeptidase
   H2O + UDP-N-acetylmuramoyl-L-alanyl-D-gamma-glutamyl-meso-2,6-diaminopimelate-D-alanine -> D-alanine + UDP-N-acetylmuramoyl-L-alanyl-D-gamma-glutamyl-meso-2,6-diaminopimelate  (cytosol)
   Genes: BN5935_RS03690

39. URFGTT, EC 2.1.1.-
   2-Octaprenyl-6-methoxy-1,4-benzoquinone + S-Adenosyl-L-methionine -> 2-Octaprenyl-3-methyl-6-methoxy-1,4-benzoquinone + S-Adenosyl-L-homocysteine + H+  (cytosol)
   Genes: BN5935_RS06265
   MetaNetX MNXR56039

Subsystem: Cell wall biosynthesis